Glycine biosynthesis in Salegentibacter salinarum

Class: Amino-acid biosynthesis. Proteins placed by automatic annotation (unreviewed entries).

Sub-pathway: glycine from L-serine
Step 1 of 1: glycine hydroxymethyltransferase (EC 2.1.2.1). Genes: glyA (APR41_04075, A0A2N0TUI6)
  (6R)-5,10-methylene-5,6,7,8-tetrahydrofolate + glycine + H2O = (6S)-5,6,7,8-tetrahydrofolate + L-serine [RHEA:15481]
